Pathway: Glycerolipid metabolism - Paracoccus ferrooxidans
KEGG pathway pfeo00561
Organism: Paracoccus ferrooxidans (Prokaryotes > Bacteria > Alphaproteobacteria > Paracoccus)
Genes are placed on KEGG's reference pathway by orthology. The organism may not use every step.
Class: Metabolism > Lipid metabolism

[Reactions]
* 1-Acyl-sn-glycerol 3-phosphate => Phosphatidate. Phosphatidate + CoA <=> 1-Acyl-sn-glycerol 3-phosphate + Acyl-CoA (R02241, EC 2.3.1.51). Catalysed by 1-acyl-sn-glycerol-3-phosphate acyltransferase: E3U26_00770.
* UDP-glucose => UDP-6-sulfoquinovose. UDP-glucose + Sulfite <=> UDP-6-sulfoquinovose + H2O (R05775, EC 3.13.1.1). Catalysed by UDP-sulfoquinovose synthase: E3U26_08400.
* Glycerol => sn-Glycerol 3-phosphate. ATP + Glycerol <=> ADP + sn-Glycerol 3-phosphate (R00847, EC 2.7.1.30). Catalysed by glycerol kinase: glpK (E3U26_09270), glpK (E3U26_22880).
* Acyl phosphate + sn-Glycerol 3-phosphate => 1-Acyl-sn-glycerol 3-phosphate. Acyl phosphate + sn-Glycerol 3-phosphate <=> 1-Acyl-sn-glycerol 3-phosphate + Orthophosphate (R12241, EC 2.3.1.275). Catalysed by acyl phosphate:glycerol-3-phosphate acyltransferase: E3U26_09610.
* D-Glyceraldehyde <=> D-Glycerate. D-Glyceraldehyde + NAD+ + H2O <=> D-Glycerate + NADH + H+ (R01752, EC 1.2.1.3). Catalysed by aldehyde dehydrogenase (NAD+): E3U26_01460, E3U26_07750, E3U26_08690, E3U26_19110, E3U26_19400, E3U26_21440.
* D-Glycerate => 2-Phospho-D-glycerate. D-Glycerate + ATP <=> 2-Phospho-D-glycerate + ADP (R08572, EC 2.7.1.165). Catalysed by glycerate 2-kinase: E3U26_02655; glycerate 2-kinase: E3U26_14110, E3U26_16125.
* Acyl-[acyl-carrier protein] => Acyl phosphate. Acyl-[acyl-carrier protein] + Orthophosphate <=> Acyl phosphate + Acyl-carrier protein (R12240, EC 2.3.1.274). Catalysed by phosphate acyltransferase: plsX (E3U26_20150).
